Riboflavin biosynthesis in Desulfocurvibacter africanus subsp. africanus str. Walvis Bay

Class: Cofactor biosynthesis. Proteins placed by automatic annotation (unreviewed entries).

Sub-pathway: 2-hydroxy-3-oxobutyl phosphate from D-ribulose 5-phosphate
Step 1 of 1: 3,4-dihydroxy-2-butanone-4-phosphate synthase (EC 4.1.99.12). Genes: ribB (Desaf_3398, F3YWW0)
  D-ribulose 5-phosphate = (2S)-2-hydroxy-3-oxobutyl phosphate + formate + H(+) [RHEA:18457]
Step 1 of 1: 3,4-dihydroxy-2-butanone-4-phosphate synthase (EC 4.1.99.12); GTP cyclohydrolase II (EC 3.5.4.25). Genes: ribBA (Desaf_2342, F3YXW4)
  D-ribulose 5-phosphate = (2S)-2-hydroxy-3-oxobutyl phosphate + formate + H(+) [RHEA:18457]
  GTP + 4 H2O = 2,5-diamino-6-hydroxy-4-(5-phosphoribosylamino)-pyrimidine + formate + 2 phosphate + 3 H(+) [RHEA:23704]

Sub-pathway: 5-amino-6-(D-ribitylamino)uracil from GTP
Step 2 of 4: diaminohydroxyphosphoribosylaminopyrimidine deaminase (EC 3.5.4.26); 5-amino-6-(5-phosphoribosylamino)uracil reductase (EC 1.1.1.193). Genes: Desaf_2344 (F3YXW6)
  2,5-diamino-6-hydroxy-4-(5-phosphoribosylamino)-pyrimidine + H2O + H(+) = 5-amino-6-(5-phospho-D-ribosylamino)uracil + NH4(+) [RHEA:21868]
  5-amino-6-(5-phospho-D-ribitylamino)uracil + NADP(+) = 5-amino-6-(5-phospho-D-ribosylamino)uracil + NADPH + H(+) [RHEA:17845]

Sub-pathway: riboflavin from 2-hydroxy-3-oxobutyl phosphate and 5-amino-6-(D-ribitylamino)uracil
Step 1 of 2: 6,7-dimethyl-8-ribityllumazine synthase (EC 2.5.1.78). Genes: ribH (Desaf_2341, F3YXW3)
  (2S)-2-hydroxy-3-oxobutyl phosphate + 5-amino-6-(D-ribitylamino)uracil = 6,7-dimethyl-8-(1-D-ribityl)lumazine + phosphate + 2 H2O + H(+) [RHEA:26152]
